Organism: Pseudomonas anguilliseptica. Proteins placed by automatic annotation (unreviewed entries).

Sub-pathway: acetyl-CoA and succinyl-CoA from 3-oxoadipate
Step 1 of 2: 3-oxoadipate CoA-transferase (EC 2.8.3.6). Genes: SAMN05421553_1071 (A0A1H4TK22)
  3-oxoadipate + succinyl-CoA = 3-oxoadipyl-CoA + succinate [RHEA:12048]

Pathway: beta-ketoadipate pathway (aromatic compound metabolism) in Pseudomonas anguilliseptica.
